# Amino acid metabolism > degradation > branched-chain amino acid > branched-chain alpha-keto acid dehydrogenase complex > lipoamide acyltransferase component E2

Organism: Vaccinium macrocarpon
Source: MapMan bin assignment (PLAZA 5.0)

Genes assigned to this bin (1):
- vmacro08180

Identifier: 4.2.7.2.2
Parent bin: Amino acid metabolism > degradation > branched-chain amino acid > branched-chain alpha-keto acid dehydrogenase complex
